Vitamin B6 metabolism - Trichophyton verrucosum
KEGG pathway tve00750
Organism: Trichophyton verrucosum (Eukaryotes > Fungi > Ascomycetes > Eurotiomycetes)
Projected from a reference pathway through KEGG orthologs, so not all of it need apply to this organism.
Class: Metabolism > Metabolism of cofactors and vitamins

## Reactions
* 2-Oxo-3-hydroxy-4-phosphobutanoate <=> O-Phospho-4-hydroxy-L-threonine. O-Phospho-4-hydroxy-L-threonine + 2-Oxoglutarate <=> 2-Oxo-3-hydroxy-4-phosphobutanoate + L-Glutamate (R05085, EC 2.6.1.52). Catalysed by phosphoserine aminotransferase: TRV_03935.
* Pyridoxine phosphate => Pyridoxal phosphate. Pyridoxine phosphate + Oxygen <=> Hydrogen peroxide + Pyridoxal phosphate (R00278, EC 1.4.3.5). Catalysed by pyridoxamine 5'-phosphate oxidase: TRV_01723, TRV_05132.
* D-Ribose 5-phosphate + D-Glyceraldehyde 3-phosphate + L-Glutamine => Pyridoxal phosphate. D-Ribose 5-phosphate + D-Glyceraldehyde 3-phosphate + L-Glutamine <=> Pyridoxal phosphate + L-Glutamate + 3 H2O + Orthophosphate (R10089, EC 4.3.3.6). Catalysed by pyridoxal 5'-phosphate synthase pdxS subunit: TRV_03329; pyridoxal 5'-phosphate synthase pdxT subunit: TRV_05345.
* O-Phospho-4-hydroxy-L-threonine => 4-Hydroxy-L-threonine. O-Phospho-4-hydroxy-L-threonine + H2O <=> 4-Hydroxy-L-threonine + Orthophosphate (R05086, EC 4.2.3.1). Catalysed by threonine synthase: TRV_02602.
* Pyridoxine <=> Pyridoxal. Pyridoxine + NADP+ <=> Pyridoxal + NADPH + H+ (R01708, EC 1.1.1.65). Catalysed by pyridoxine 4-dehydrogenase: TRV_07678.
* Pyridoxal => Pyridoxal phosphate. ATP + Pyridoxal <=> ADP + Pyridoxal phosphate (R00174, EC 2.7.1.35). Catalysed by pyridoxine kinase: TRV_02812.
* Pyridoxine <=> Pyridoxal. Pyridoxine + Oxygen <=> Pyridoxal + Hydrogen peroxide (R01711, EC 1.4.3.5). Catalysed by pyridoxamine 5'-phosphate oxidase: TRV_01723, TRV_05132.
* Pyridoxine => Pyridoxine phosphate. ATP + Pyridoxine <=> ADP + Pyridoxine phosphate (R01909, EC 2.7.1.35). Catalysed by pyridoxine kinase: TRV_02812.
* Pyridoxamine phosphate => Pyridoxal phosphate. Pyridoxamine phosphate + H2O + Oxygen <=> Pyridoxal phosphate + Ammonia + Hydrogen peroxide (R00277, EC 1.4.3.5). Catalysed by pyridoxamine 5'-phosphate oxidase: TRV_01723, TRV_05132.
* Pyridoxamine <=> Pyridoxal. Pyridoxamine + H2O + Oxygen <=> Pyridoxal + Ammonia + Hydrogen peroxide (R01710, EC 1.4.3.5). Catalysed by pyridoxamine 5'-phosphate oxidase: TRV_01723, TRV_05132.
* Pyridoxamine => Pyridoxamine phosphate. ATP + Pyridoxamine <=> ADP + Pyridoxamine phosphate (R02493, EC 2.7.1.35). Catalysed by pyridoxine kinase: TRV_02812.

## Modules complete in this genome
* Pyridoxal phosphate biosynthesis, R5P + glyceraldehyde-3P + glutamine => pyridoxal-P (M00916)
